Organism: Serratia oryzae. Proteins placed by automatic annotation (unreviewed entries).

Sub-pathway: L-serine from 3-phospho-D-glycerate
Step 1 of 3: phosphoglycerate dehydrogenase (EC 1.1.1.95); 2-oxoglutarate reductase (EC 1.1.1.399). Genes: BMI79_16650 (A0A1S8CFJ1)
  (2R)-3-phosphoglycerate + NAD(+) = 3-phosphooxypyruvate + NADH + H(+) [RHEA:12641]
  (R)-2-hydroxyglutarate + NAD(+) = 2-oxoglutarate + NADH + H(+) [RHEA:49612]
Step 2 of 3: phosphoserine transaminase (EC 2.6.1.52). Genes: serC (BMI79_10975, A0A1S8CKR4)
  O-phospho-L-serine + 2-oxoglutarate = 3-phosphooxypyruvate + L-glutamate [RHEA:14329]
  4-(phosphooxy)-L-threonine + 2-oxoglutarate = (R)-3-hydroxy-2-oxo-4-phosphooxybutanoate + L-glutamate [RHEA:16573]
Step 3 of 3: phosphoserine phosphatase (EC 3.1.3.3). Genes: BMI79_12915 (A0A1S8CID2)
  O-phospho-D-serine + H2O = D-serine + phosphate [RHEA:24873]
  O-phospho-L-serine + H2O = L-serine + phosphate [RHEA:21208]

Pathway: L-serine biosynthesis (amino-acid biosynthesis) in Serratia oryzae.
